Pyrimidine biosynthesis in Chloroflexus aggregans DSM 9485

Genome GCF_000021945.1 (Chloroflexota); 10 of 10 orthologous groups present.

- PyrB, Asparta (COG0540; Hte carbamoyltransferase, catalytic subunit): CAGG_RS16710 (WP_015942052.1, 308 aa)
- PyrC, Dihydroorotase (COG0418; EC 3.5.2.3): CAGG_RS00920 (WP_012615507.1, 330 aa)
- AllB, Dihydroorotase (COG0044; EC 3.5.2.3): CAGG_RS16705 (WP_015942051.1, 488 aa)
- PyrD, Dihydroorotate dehydrogenase (COG0167; EC 1.3.5.2): CAGG_RS13145 (WP_015941361.1, 355 aa), CAGG_RS15215 (WP_015941765.1, 272 aa), CAGG_RS19090 (WP_041470783.1, 363 aa)
- PyrE, Orotate phosphoribosyltransferase (COG0461; EC 2.4.2.10): CAGG_RS19105 (WP_015942520.1, 216 aa)
- PyrF, Orotidine-5'-phosphate decarboxylase (COG0284; EC 4.1.1.23): CAGG_RS19100 (WP_015942519.1, 246 aa)
- Adk, Adenylate kinase (COG0563; EC 2.7.4.3): CAGG_RS14965 (WP_015941717.1, 222 aa), CAGG_RS18755 (WP_015942452.1, 222 aa)
- PyrH, Uridylate kinase (COG0528; EC 2.7.4.22): CAGG_RS02590 (WP_012615832.1, 246 aa)
- Ndk, Nucleoside diphosphate kinase (COG0105; EC 2.7.4.6): CAGG_RS14030 (WP_015941532.1, 151 aa)
- PyrG, CTP synthase (UTP-ammonia lyase) (COG0504; EC 6.3.4.2): CAGG_RS08645 (WP_015940503.1, 547 aa)
